Protein translocation > mitochondrion > outer mitochondrion membrane TOM translocation system > receptor component Tom22
Manihot esculenta, MapMan bin assignment (MapMan store resource 540)

Identifier: 23.2.1.2
Parent bin: Protein translocation > mitochondrion > outer mitochondrion membrane TOM translocation system

Genes assigned to this bin (3):
- LOC110600988 (mitochondrial import receptor subunit TOM9-2)
- LOC110611417 (mitochondrial import receptor subunit TOM9-2)
- LOC110627769 (mitochondrial import receptor subunit TOM9-2)
